A KEGG organism pathway
Organism: Mustela lutreola (European mink) (Eukaryotes > Animals > Mammals > Carnivora)
Projected from a reference pathway through KEGG orthologs, so not all of it need apply to this organism.

## Interactions and regulation (reference wiring, genes placed by orthology)
Key: -> activation, -| inhibition, => induced expression, =| repressed expression, --- binding, -+- dissociation, ..> indirect effect, -/- lost interaction, ... state change.
NCBP1 --- NCBP2L/NCBP2; UPF1
NUDT21/131832043 [NUDT21] --- CPSF7/CPSF6
CLP1 --- PCF11
the complex of FIP1L1 + CPSF3 + CPSF2 + CPSF1 + CPSF4L/CPSF4 --- the complex of WDR33 + WDR82 + PPP1CC/PPP1CA/PPP1CB
131821334 [NXF] --- NXT1/NXT2
SYMPK --- the complex of CSTF1 + CSTF2/CSTF2T + CSTF3
MSI1/MSI2/DAZAP1 --- PABPC1L group (PABPC1L, PABPC4, PABPC5, PABPC1L2B, PABPC1, PABPC4L, 131821940 [PABPC])
ETF1 --- the complex of UPF1 + UPF2 + UPF3A/UPF3B
the complex of UPF1 + UPF2 + UPF3A/UPF3B --- GSPT1/GSPT2
GSPT1/GSPT2 --- PABPC1L group
SMG1 --- PPP2CB group (PPP2CB, PPP2R1A, PPP2R1B, PPP2R2C, PPP2R2D, PPP2R2B, PPP2R2A, PPP2R3B, PPP2R3A, PPP2R3C, PPP2R5A, PPP2R5B, PPP2R5D, PPP2R5E, PPP2R5C); SMG7
SMG1 -> UPF1 (phosphorylation, binding/association)
SMG7 --- SMG5; UPF1
SMG5 --- UPF1
PPP2CB group --- SMG5; SMG6
SMG6 --- UPF1
HBS1L --- PELO

## Genes
RNMT (131810907): mRNA (guanine-N7-)-methyltransferase [K00565; EC 2.1.1.56]
ETF1 (131832104): peptide chain release factor subunit 1 [K03265]
GSPT1 (131819255): peptide chain release factor subunit 3 [K03267]
GSPT2 (131821744): peptide chain release factor subunit 3 [K03267]
PPP2R1A (131817379): serine/threonine-protein phosphatase 2A 65 kDa regulatory subunit A alpha isoform [K03456]
PPP2R1B (131835761): serine/threonine-protein phosphatase 2A 65 kDa regulatory subunit A beta isoform isoform X1 [K03456]
PPP2R2C (131826440): protein phosphatase 2, regulatory subunit B, gamma isoform X1 [K04354]
PPP2R2D (131830528): serine/threonine-protein phosphatase 2A 55 kDa regulatory subunit B delta isoform isoform X1 [K04354]
PPP2R2B (131832215): serine/threonine-protein phosphatase 2A 55 kDa regulatory subunit B beta isoform isoform X1 [K04354]
PPP2R2A (131833907): serine/threonine-protein phosphatase 2A 55 kDa regulatory subunit B alpha isoform isoform X1 [K04354]
PPP2CB (131820528): serine/threonine-protein phosphatase 2A catalytic subunit beta isoform [K04382; EC 3.1.3.16]
SYMPK (131818624): symplekin isoform X1 [K06100]
PPP1CC (131811171): serine/threonine-protein phosphatase PP1-gamma catalytic subunit [K06269; EC 3.1.3.16]
PPP1CA (131816316): serine/threonine-protein phosphatase PP1-alpha catalytic subunit [K06269; EC 3.1.3.16]
PPP1CB (131840593): serine/threonine-protein phosphatase PP1-beta catalytic subunit [K06269; EC 3.1.3.16]
PELO (131831730): protein pelota [K06965]
SMG1 (131819812): serine/threonine-protein kinase SMG1 [K08873; EC 2.7.11.1]
SMG6 (131817042): telomerase-binding protein EST1A isoform X1 [K11124; EC 3.1.-.-]
SMG5 (131814744): nonsense-mediated mRNA decay factor SMG5 [K11125]
PPP2R3B (131821562): serine/threonine-protein phosphatase 2A regulatory subunit B'' subunit beta isoform X1 [K11583]
PPP2R3A (131824568): serine/threonine-protein phosphatase 2A regulatory subunit B'' subunit alpha isoform X1 [K11583]
PPP2R3C (131836465): serine/threonine-protein phosphatase 2A regulatory subunit B'' subunit gamma [K11583]
PPP2R5A (131814406): serine/threonine-protein phosphatase 2A 56 kDa regulatory subunit alpha isoform [K11584]
PPP2R5B (131815027): serine/threonine-protein phosphatase 2A 56 kDa regulatory subunit beta isoform [K11584]
PPP2R5D (131833991): serine/threonine-protein phosphatase 2A 56 kDa regulatory subunit delta isoform isoform X1 [K11584]
PPP2R5E (131836664): serine/threonine-protein phosphatase 2A 56 kDa regulatory subunit epsilon isoform isoform X1 [K11584]
PPP2R5C (131836998): serine/threonine-protein phosphatase 2A 56 kDa regulatory subunit gamma isoform isoform X1 [K11584]
DDX39B (131834367): ATP-dependent RNA helicase UAP56/SUB2 [K12812; EC 5.6.2.7]
ACIN1 (131836352): apoptotic chromatin condensation inducer in the nucleus [K12875]
RBM8A (131808797): RNA-binding protein 8A [K12876]
MAGOH (131809741): protein mago nashi [K12877]
MAGOHB (131839042): protein mago nashi [K12877]
131839712: protein mago nashi [K12877]
ALYREF (131816835): THO complex subunit 4 [K12881]
NCBP1 (131812247): nuclear cap-binding protein subunit 1 [K12882]
NCBP2L (131820831): nuclear cap-binding protein subunit 2 [K12883]
NCBP2 (131824687): nuclear cap-binding protein subunit 2 [K12883]
EIF4A3 (131815581): ATP-dependent RNA helicase [K13025; EC 5.6.2.7]
FUS (131819639): RNA-binding protein FUS [K13098]
PNN (131836501): pinin [K13114]
PABPC1L (131807585): polyadenylate-binding protein [K13126]
PABPC4 (131809382): polyadenylate-binding protein [K13126]
PABPC5 (131821804): polyadenylate-binding protein [K13126]
PABPC1L2B (131821886): polyadenylate-binding protein [K13126]
131821940: polyadenylate-binding protein [K13126]
PABPC1 (131826542): polyadenylate-binding protein [K13126]
PABPC4L (131827728): polyadenylate-binding protein [K13126]
SRRM1 (131809039): serine/arginine repetitive matrix protein 1 [K13171]
131816502: serine/arginine repetitive matrix protein 1 [K13171]
RNGTT (131833613): mRNA-capping enzyme [K13917; EC 2.7.7.50, 3.6.1.74]
131821334: nuclear RNA export factor 2-like [K14284]
NXT1 (131808232): NTF2-related export protein 1/2 [K14285]
NXT2 (131821684): NTF2-related export protein 1/2 [K14285]
PYM1 (131838624): partner of Y14 and mago [K14294]
CASC3 (131815604): protein CASC3 [K14323]
RNPS1 (131819136): RNA-binding protein with serine-rich domain 1 [K14325]
UPF1 (131823780): regulator of nonsense transcripts 1 [K14326; EC 5.6.2.5, 5.6.2.3]
UPF2 (131838288): regulator of nonsense transcripts 2 [K14327]
UPF3A (131814041): regulator of nonsense transcripts 3 [K14328]
UPF3B (131821420): regulator of nonsense transcripts 3 [K14328]
PAPOLB (131819207): poly(A) polymerase [K14376; EC 2.7.7.19]
PAPOLA (131836967): poly(A) polymerase [K14376; EC 2.7.7.19]
PAPOLG (131840162): poly(A) polymerase [K14376; EC 2.7.7.19]
PABPN1L (131818692): polyadenylate-binding protein 2 [K14396]
131834496: polyadenylate-binding protein 2 [K14396]
PABPN1 (131836361): polyadenylate-binding protein 2 [K14396]
NUDT21 (131818466): cleavage and polyadenylation specificity factor subunit 5 [K14397]
131832043: cleavage and polyadenylation specificity factor subunit 5 [K14397]
CPSF7 (131813549): cleavage and polyadenylation specificity factor subunit 6/7 [K14398]
CPSF6 (131839139): cleavage and polyadenylation specificity factor subunit 6/7 [K14398]
CLP1 (131812828): polyribonucleotide 5'-hydroxyl-kinase [K14399; EC 2.7.1.78]
PCF11 (131840138): pre-mRNA cleavage complex 2 protein Pcf11 [K14400]
CPSF1 (131826328): cleavage and polyadenylation specificity factor subunit 1 [K14401]
CPSF2 (131836751): cleavage and polyadenylation specificity factor subunit 2 [K14402]
CPSF3 (131807399): cleavage and polyadenylation specificity factor subunit 3 [K14403; EC 3.1.27.-]
CPSF4L (131817032): cleavage and polyadenylation specificity factor subunit 4 [K14404]
CPSF4 (131819930): cleavage and polyadenylation specificity factor subunit 4 [K14404]
FIP1L1 (131824053): pre-mRNA 3'-end-processing factor FIP1 [K14405]
CSTF1 (131807462): cleavage stimulation factor subunit 1 [K14406]
CSTF2 (131820806): cleavage stimulation factor subunit 2 [K14407]
CSTF2T (131828960): cleavage stimulation factor subunit 2 [K14407]
CSTF3 (131811050): cleavage stimulation factor subunit 3 [K14408]
SMG7 (131815166): protein SMG7 [K14409]
MSI1 (131811514): RNA-binding protein Musashi [K14411]
MSI2 (131815671): RNA-binding protein Musashi [K14411]
DAZAP1 (131823201): RNA-binding protein Musashi [K14411]
HBS1L (131833773): elongation factor 1 alpha-like protein [K14416]
WDR82 (131824004): COMPASS component SWD2 [K14962]
WDR33 (131826874): polyadenylation factor subunit 2 [K15542]
DDX19A (131818084): ATP-dependent RNA helicase DDX19/DBP5 [K18655; EC 5.6.2.7]
DDX19B (131818669): ATP-dependent RNA helicase DDX19/DBP5 [K18655; EC 5.6.2.7]
GLE1 (131812568): nucleoporin GLE1 [K18723]
TARDBP (131809123): TAR DNA-binding protein 43 [K23600]

The pathway described above: mRNA surveillance pathway - Mustela lutreola (European mink)
KEGG pathway mlk03015
Class: Genetic Information Processing > Translation
